Glycerol degradation via glycerol kinase pathway in Rahnella sikkimica

Class: Polyol metabolism. Proteins placed by automatic annotation (unreviewed entries).

Sub-pathway: sn-glycerol 3-phosphate from glycerol
Step 1 of 1: glycerol kinase (EC 2.7.1.30). Genes: glpK (BV494_17415, A0A2L1UUG9)
  glycerol + ATP = sn-glycerol 3-phosphate + ADP + H(+) [RHEA:21644]
